Organism: Staphylococcus saccharolyticus. Proteins placed by automatic annotation (unreviewed entries).

Sub-pathway: NH(3) and pyruvate from L-alanine
Step 1 of 1: alanine dehydrogenase (EC 1.4.1.1). Genes: ald2 (NCTC11807_01323, A0A380H272), ald1 (NCTC11807_02743, A0A380HBD8)
  L-alanine + NAD(+) + H2O = pyruvate + NH4(+) + NADH + H(+) [RHEA:18405]

Pathway: L-alanine degradation via dehydrogenase pathway (amino-acid degradation) in Staphylococcus saccharolyticus.
